IMP biosynthesis via de novo pathway in Longimicrobium terrae

Class: Purine metabolism. Proteins placed by automatic annotation (unreviewed entries).

Sub-pathway: IMP from 5-formamido-1-(5-phospho-D-ribosyl)imidazole-4-carboxamide
Step 1 of 1: IMP cyclohydrolase (EC 3.5.4.10); phosphoribosylaminoimidazolecarboxamide formyltransferase (EC 2.1.2.3). Genes: purH (HNQ61_005407, A0A841H7B0)
  IMP + H2O = 5-formamido-1-(5-phospho-D-ribosyl)imidazole-4-carboxamide [RHEA:18445]
  (6R)-10-formyltetrahydrofolate + 5-amino-1-(5-phospho-beta-D-ribosyl)imidazole-4-carboxamide = 5-formamido-1-(5-phospho-D-ribosyl)imidazole-4-carboxamide + (6S)-5,6,7,8-tetrahydrofolate [RHEA:22192]

Sub-pathway: N(1)-(5-phospho-D-ribosyl)glycinamide from 5-phospho-alpha-D-ribose 1-diphosphate
Step 1 of 2: amidophosphoribosyltransferase (EC 2.4.2.14). Genes: purF (HNQ61_001521, A0A841GW40)
  5-phospho-beta-D-ribosylamine + L-glutamate + diphosphate = 5-phospho-alpha-D-ribose 1-diphosphate + L-glutamine + H2O [RHEA:14905]
Step 2 of 2: phosphoribosylamine--glycine ligase (EC 6.3.4.13). Genes: purD (HNQ61_000958, A0A841GVH8)
  5-phospho-beta-D-ribosylamine + glycine + ATP = N(1)-(5-phospho-beta-D-ribosyl)glycinamide + ADP + phosphate + H(+) [RHEA:17453]

Sub-pathway: N(2)-formyl-N(1)-(5-phospho-D-ribosyl)glycinamide from N(1)-(5-phospho-D-ribosyl)glycinamide (10-formyl THF route)
Step 1 of 1: phosphoribosylglycinamide formyltransferase 1 (EC 2.1.2.2). Genes: purN (HNQ61_005406, A0A841H645)
  N(1)-(5-phospho-beta-D-ribosyl)glycinamide + (6R)-10-formyltetrahydrofolate = N(2)-formyl-N(1)-(5-phospho-beta-D-ribosyl)glycinamide + (6S)-5,6,7,8-tetrahydrofolate + H(+) [RHEA:15053]

Sub-pathway: 5-amino-1-(5-phospho-D-ribosyl)imidazole from N(2)-formyl-N(1)-(5-phospho-D-ribosyl)glycinamide
Step 1 of 2: phosphoribosylformylglycinamidine synthase (EC 6.3.5.3). Genes: purS (HNQ61_001517, A0A841GRU7), purL (HNQ61_001520, A0A841GWB4)
  N(2)-formyl-N(1)-(5-phospho-beta-D-ribosyl)glycinamide + L-glutamine + ATP + H2O = 2-formamido-N(1)-(5-O-phospho-beta-D-ribosyl)acetamidine + L-glutamate + ADP + phosphate + H(+) [RHEA:17129]
Step 1 of 2: phosphoribosylformylglycinamidine synthase (EC 6.3.5.3); glutaminase (EC 3.5.1.2). Genes: purQ (HNQ61_001518, A0A841GM88)
  N(2)-formyl-N(1)-(5-phospho-beta-D-ribosyl)glycinamide + L-glutamine + ATP + H2O = 2-formamido-N(1)-(5-O-phospho-beta-D-ribosyl)acetamidine + L-glutamate + ADP + phosphate + H(+) [RHEA:17129]
  L-glutamine + H2O = L-glutamate + NH4(+) [RHEA:15889]
Step 2 of 2: phosphoribosylformylglycinamidine cyclo-ligase (EC 6.3.3.1). Genes: purM (HNQ61_001377, A0A841GRJ0)
  2-formamido-N(1)-(5-O-phospho-beta-D-ribosyl)acetamidine + ATP = 5-amino-1-(5-phospho-beta-D-ribosyl)imidazole + ADP + phosphate + H(+) [RHEA:23032]

Sub-pathway: 5-amino-1-(5-phospho-D-ribosyl)imidazole-4-carboxylate from 5-amino-1-(5-phospho-D-ribosyl)imidazole (N5-CAIR route)
Step 1 of 2: 5-(carboxyamino)imidazole ribonucleotide synthase (EC 6.3.4.18). Genes: purK (HNQ61_005066, A0A841H6R3)
  5-amino-1-(5-phospho-beta-D-ribosyl)imidazole + hydrogencarbonate + ATP = 5-carboxyamino-1-(5-phospho-D-ribosyl)imidazole + ADP + phosphate + 2 H(+) [RHEA:19317]
Step 2 of 2: 5-(carboxyamino)imidazole ribonucleotide mutase (EC 5.4.99.18). Genes: purE (HNQ61_005067, A0A841H5Q9)
  5-carboxyamino-1-(5-phospho-D-ribosyl)imidazole + H(+) = 5-amino-1-(5-phospho-D-ribosyl)imidazole-4-carboxylate [RHEA:13193]

Sub-pathway: 5-amino-1-(5-phospho-D-ribosyl)imidazole-4-carboxamide from 5-amino-1-(5-phospho-D-ribosyl)imidazole-4-carboxylate
Step 1 of 2: phosphoribosylaminoimidazolesuccinocarboxamide synthase (EC 6.3.2.6). Genes: purC (HNQ61_001515, A0A841GVR4)
  5-amino-1-(5-phospho-D-ribosyl)imidazole-4-carboxylate + L-aspartate + ATP = (2S)-2-[5-amino-1-(5-phospho-beta-D-ribosyl)imidazole-4-carboxamido]succinate + ADP + phosphate + 2 H(+) [RHEA:22628]
Step 2 of 2: adenylosuccinate lyase (EC 4.3.2.2). Genes: HNQ61_001474 (A0A841GMK6)
  (2S)-2-[5-amino-1-(5-phospho-beta-D-ribosyl)imidazole-4-carboxamido]succinate = 5-amino-1-(5-phospho-beta-D-ribosyl)imidazole-4-carboxamide + fumarate [RHEA:23920]
  N(6)-(1,2-dicarboxyethyl)-AMP = fumarate + AMP [RHEA:16853]
